Organism: Candidatus Xianfuyuplasma coldseepsis. Proteins placed by automatic annotation (unreviewed entries).

Sub-pathway: D-alanine from L-alanine
Step 1 of 1: alanine racemase (EC 5.1.1.1). Genes: alr (G4Z02_05210, A0A7L7KTQ5)
  L-alanine = D-alanine [RHEA:20249]

Pathway: D-alanine biosynthesis (amino-acid biosynthesis) in Candidatus Xianfuyuplasma coldseepsis.
